Galactose metabolism in Devosia equisanguinis

Class: Carbohydrate metabolism. Proteins placed by automatic annotation (unreviewed entries).

Member: UDP-glucose 4-epimerase (EC 5.1.3.2). Genes: galE_1 (DEVEQU_00819, A0A3S4CQF6)
  UDP-alpha-D-glucose = UDP-alpha-D-galactose [RHEA:22168]
